Organism: Pisum sativum

Inferred computationally, by protein orthology, from the curated rice pathway; names of forms and residue numbers follow that pathway's proteins.

Steps in order:

(1) GA53+O2+alpha-ketoglutarate->GA44+CO2+succinate
GA53 + O2 + 2OG -> GA44 + CO2 + SUCCA
Location: cytosol
Catalyst: gibberellin 20-oxidase, gibberellin 2-beta-dioxygenase activity (EC 1.14.11.13)
Where:
  GA53 = gibberellin A53
  2OG = 2-oxoglutarate(2-)
  GA44 = gibberellin A44
  SUCCA = succinate(2-)
  gibberellin 20-oxidase = any of Psat3g152640, Homologues of oxidoreductase (LOC_OS01G09300.1)
  Homologues of oxidoreductase (LOC_OS01G09300.1) = any of Psat1g046960, Psat7g017200
Leads to: step 2

(2) GA44+alpha-ketoglutarate+O2->GA19+succinate+CO2
GA44 + O2 + 2OG -> GA19 + CO2 + SUCCA
Location: cytosol
Catalyst: gibberellin 20-oxidase, gibberellin 2-beta-dioxygenase activity (EC 1.14.11.13)
Where:
  GA19 = gibberellin A19
Leads to: step 4, step 3

(3) GA19+O2+alpha-ketoglutarate->GA20+CO2+succinate
GA19 + O2 + 2OG -> GA20 + CO2 + SUCCA
Location: cytosol
Where:
  GA20 = gibberellin A20

(4) GA19+O2+alpha-ketoglutarate->GA17+succinate+CO2
GA19 + O2 + 2OG -> GA17 + CO2 + SUCCA
Location: cytosol
Catalyst: gibberellin 20-oxidase, gibberellin 2-beta-dioxygenase activity (EC 1.14.11.13)
Where:
  GA17 = gibberellin A17

Members (3): Psat1g046960, Psat3g152640, Psat7g017200

Name of the pathway: Gibberellin biosynthesis III (early C-13 hydroxylation)
Plant Reactome R-PSA-1119294; GO: gibberellin biosynthetic process (GO:0009686)

Part of: Hormone signaling, transport, and metabolism